Pathway: Histidine metabolism - Jeotgalibacillus malaysiensis
KEGG pathway jeo00340
Organism: Jeotgalibacillus malaysiensis (Prokaryotes > Bacteria > Bacilli > Jeotgalibacillus)
Genes are placed on KEGG's reference pathway by orthology. The organism may not use every step.
Class: Metabolism > Amino acid metabolism

## Histidine biosynthesis, PRPP => histidine (module M00026, complete in this genome)
Step 1: 5-Phospho-alpha-D-ribose 1-diphosphate <=> 1-(5-Phospho-D-ribosyl)-ATP. 1-(5-Phospho-D-ribosyl)-ATP + Diphosphate <=> ATP + 5-Phospho-alpha-D-ribose 1-diphosphate (R01071, EC 2.4.2.17). Catalysed by ATP phosphoribosyltransferase: JMA_27660; ATP phosphoribosyltransferase regulatory subunit: JMA_27670.
Step 2: 1-(5-Phospho-D-ribosyl)-ATP => Phosphoribosyl-AMP. 1-(5-Phospho-D-ribosyl)-ATP + H2O <=> Phosphoribosyl-AMP + Diphosphate (R04035, EC 3.6.1.31). Catalysed by phosphoribosyl-AMP cyclohydrolase / phosphoribosyl-ATP pyrophosphohydrolase: JMA_27600.
Step 3: Phosphoribosyl-AMP => 5-(5-Phospho-D-ribosylaminoformimino)-1-(5-phosphoribosyl)-imidazole-4-carboxamide. Phosphoribosyl-AMP + H2O <=> 5-(5-Phospho-D-ribosylaminoformimino)-1-(5-phosphoribosyl)-imidazole-4-carboxamide (R04037, EC 3.5.4.19). Catalysed by phosphoribosyl-AMP cyclohydrolase / phosphoribosyl-ATP pyrophosphohydrolase: JMA_27600.
Step 4: 5-(5-Phospho-D-ribosylaminoformimino)-1-(5-phosphoribosyl)-imidazole-4-carboxamide <=> N-(5'-Phospho-D-1'-ribulosylformimino)-5-amino-1-(5''-phospho-D-ribosyl)-4-imidazolecarboxamide (R04640, EC 5.3.1.16). Catalysed by phosphoribosylformimino-5-aminoimidazole carboxamide ribotide isomerase: JMA_27620.
Step 5: N-(5'-Phospho-D-1'-ribulosylformimino)-5-amino-1-(5''-phospho-D-ribosyl)-4-imidazolecarboxamide => D-erythro-1-(Imidazol-4-yl)glycerol 3-phosphate. N-(5'-Phospho-D-1'-ribulosylformimino)-5-amino-1-(5''-phospho-D-ribosyl)-4-imidazolecarboxamide + L-Glutamine <=> D-erythro-1-(Imidazol-4-yl)glycerol 3-phosphate + 1-(5'-Phosphoribosyl)-5-amino-4-imidazolecarboxamide + L-Glutamate (R04558, EC 4.3.2.10). Catalysed by imidazole glycerol-phosphate synthase subunit HisF: JMA_27610; imidazole glycerol-phosphate synthase subunit HisH: JMA_27630.
Step 6: D-erythro-1-(Imidazol-4-yl)glycerol 3-phosphate => 3-(Imidazol-4-yl)-2-oxopropyl phosphate. D-erythro-1-(Imidazol-4-yl)glycerol 3-phosphate <=> 3-(Imidazol-4-yl)-2-oxopropyl phosphate + H2O (R03457, EC 4.2.1.19). Catalysed by imidazoleglycerol-phosphate dehydratase: JMA_27640.
Step 7: 3-(Imidazol-4-yl)-2-oxopropyl phosphate <=> L-Histidinol phosphate. L-Histidinol phosphate + 2-Oxoglutarate <=> 3-(Imidazol-4-yl)-2-oxopropyl phosphate + L-Glutamate (R03243, EC 2.6.1.9). Catalysed by histidinol-phosphate aminotransferase: JMA_19820.
Step 8: L-Histidinol phosphate => L-Histidinol. L-Histidinol phosphate + H2O <=> L-Histidinol + Orthophosphate (R03013, EC 3.1.3.15). Catalysed by histidinol-phosphatase (PHP family): JMA_24640.
Step 9: L-Histidinol => L-Histidinal. L-Histidinol + NAD+ <=> L-Histidinal + NADH + H+ (R03012, EC 1.1.1.23). Catalysed by histidinol dehydrogenase: JMA_27650.
Step 10: L-Histidinal => L-Histidine. L-Histidinal + H2O + NAD+ <=> L-Histidine + NADH + H+ (R01163, EC 1.1.1.23). Catalysed by histidinol dehydrogenase: JMA_27650.

## Further reactions
* Imidazole-4-acetaldehyde => Imidazole-4-acetate. Imidazole-4-acetaldehyde + NAD+ + H2O <=> Imidazole-4-acetate + NADH + H+ (R04065, EC 1.2.1.3). Catalysed by aldehyde dehydrogenase (NAD+): JMA_12520.

## Modules complete in this genome
* Histidine biosynthesis, PRPP => histidine (M00026)
